Pathway: Notch signaling pathway - Gambusia affinis (western mosquitofish)
KEGG pathway gaf04330
Organism: Gambusia affinis (western mosquitofish) (Eukaryotes > Animals > Fishes > other Teleostei)
The steps and any description are KEGG's general ones. This genome's genes are matched to them by orthology.
Class: Environmental Information Processing > Signal transduction

The Notch signaling pathway is an evolutionarily conserved, intercellular signaling mechanism essential for proper embryonic development in all metazoan organisms in the Animal kingdom. The Notch proteins (Notch1-Notch4 in vertebrates) are single-pass receptors that are activated by the Delta (or Delta-like) and Jagged/Serrate families of membrane-bound ligands. They are transported to the plasma membrane as cleaved, but otherwise intact polypeptides. Interaction with ligand leads to two additional proteolytic cleavages that liberate the Notch intracellular domain (NICD) from the plasma membrane. The NICD translocates to the nucleus, where it forms a complex with the DNA binding protein CSL, displacing a histone deacetylase (HDAc)-co-repressor (CoR) complex from CSL. Components of an activation complex, such as MAML1 and histone acetyltransferases (HATs), are recruited to the NICD-CSL complex, leading to the transcriptional activation of Notch target genes.

Interactions and regulation (reference wiring, genes placed by orthology)
  lfng/rfng/mfng activates and inhibits notch1a group (notch1a, notch2, notch3, 122828468 [NOTCH1]).
  notch1a group activates dtx4a group (dtx4a, dtx1, dtx3, dtx2, si:dkey-3h3.3, 122828930 [DTX], 122834484 [DTX], 122834485 [DTX], 122834486 [DTX], 122837557 [DTX]).
  notch1a group is linked to rbpjb/rbpja/rbpjl via Notch intracellular domain.
  rbpjb/rbpja/rbpjl induces expression of hes4 group (hes4, hes1, her12, 122840584 [HES1], 122834021 [HES5], 122834298 [HES5], 122834299 [HES5], 122834304 [HES5], 122839834 [HES5]), hey2 group (hey2, hey1, heyl, 122831480 [HEY]) and nrarpa.
  rbpjb/rbpja/rbpjl binds snw1.
  dll4 group (dll4, dla, dlc, dld, dlb, 122846535 [DLL]) activates notch1a group.
  jag1b group (jag1b, jag2b, 122832969 [JAG1], 122846007 [JAG2]) activates and inhibits notch1a group.
  adam17b/adam17a activates notch1a group.
  numbl/numb inhibits notch1a group.
  itchb/itcha inhibits notch1a group by ubiquitination.
  The complex of aph1b + psen1/psen2 + psenen + ncstn activates notch1a group.
  The complex of ep300b group (ep300b, crebbpb, ep300a, crebbpa, kat2a, kat2b) + maml3/zmp:0000001236/maml1 activates rbpjb/rbpja/rbpjl.
  dvl2/122839466 [DVL] inhibits notch1a group.
  spen/si:ch1073-335m2.2 inhibits rbpjb/rbpja/rbpjl.
  The complex of 122824839 [HDAC1_2]/122843322 [HDAC1_2]/122846389 [HDAC1_2] + 122823786 [CTBP] group (122823786 [CTBP], 122836832 [CTBP], 122837405 [CTBP], 122842676 [CTBP]) inhibits rbpjb/rbpja/rbpjl.
  hes4/hes1/122840584 [HES1] inhibits rbpjb/rbpja/rbpjl.
  The complex of 122824839 [HDAC1_2]/122843322 [HDAC1_2]/122846389 [HDAC1_2] + tle3a inhibits rbpjb/rbpja/rbpjl.
  The complex of 122824839 [HDAC1_2]/122843322 [HDAC1_2]/122846389 [HDAC1_2] + cirsr + ncor2 inhibits rbpjb/rbpja/rbpjl.
  nrarpa inhibits rbpjb/rbpja/rbpjl.

Genes
  dvl2 (122820355): segment polarity protein dishevelled homolog DVL-2 [K02353]
  122839466: segment polarity protein dishevelled homolog DVL-1-like isoform X1 [K02353]
  122828468: Notch 1 [K02599]
  notch1a (122846805): Notch 1 [K02599]
  122823786: uncharacterized protein LOC122823786 isoform X1 [K04496; EC 1.1.1.428]
  122836832: C-terminal-binding protein 1 isoform X1 [K04496; EC 1.1.1.428]
  122837405: C-terminal-binding protein 1 isoform X1 [K04496; EC 1.1.1.428]
  122842676: C-terminal-binding protein 2-like isoform X1 [K04496; EC 1.1.1.428]
  tle3a (122835552): transducin-like enhancer protein 3-A isoform X1 [K04497]
  ep300b (122822199): histone acetyltransferase p300 isoform X1 [K04498; EC 2.3.1.48]
  crebbpb (122822556): CREB binding protein b isoform X1 [K04498; EC 2.3.1.48]
  ep300a (122823185): histone acetyltransferase p300 isoform X1 [K04498; EC 2.3.1.48]
  crebbpa (122829730): CREB-binding protein isoform X1 [K04498; EC 2.3.1.48]
  psen1 (122846120): presenilin-1 isoform X1 [K04505; EC 3.4.23.-]
  psen2 (122828944): presenilin-2 isoform X1 [K04522; EC 3.4.23.-]
  itchb (122823917): itchy E3 ubiquitin protein ligase b [K05632; EC 2.3.2.26]
  itcha (122834214): itchy E3 ubiquitin protein ligase a [K05632; EC 2.3.2.26]
  lfng (122821475): beta-1,3-N-acetylglucosaminyltransferase lunatic fringe [K05948; EC 2.4.1.222]
  rfng (122823239): beta-1,3-N-acetylglucosaminyltransferase radical fringe [K05948; EC 2.4.1.222]
  mfng (122830348): beta-1,3-N-acetylglucosaminyltransferase manic fringe [K05948; EC 2.4.1.222]
  dll4 (122824942): delta [K06051]
  dla (122829203): delta [K06051]
  dlc (122832712): delta [K06051]
  dld (122842418): delta [K06051]
  dlb (122844709): delta [K06051]
  122846535: delta [K06051]
  122832969: protein jagged-1b [K06052]
  jag1b (122842404): protein jagged-1b [K06052]
  rbpjb (122820109): recombination signal binding protein for immunoglobulin kappa J region b [K06053]
  rbpja (122830111): recombination signal binding protein for immunoglobulin kappa J region a isoform X1 [K06053]
  rbpjl (122834277): recombining binding protein suppressor of hairless-like protein [K06053]
  hes4 (122834316): hairy-related 9 isoform X1 [K06054]
  hes1 (122838720): hairy-related 6 [K06054]
  122840584: transcription factor HES-1-like [K06054]
  122834021: transcription factor HES-5-like [K06055]
  122834298: transcription factor HES-5-like [K06055]
  122834299: transcription factor HES-5-like [K06055]
  122834304: transcription factor HES-5-like [K06055]
  122839834: transcription factor HES-5-like [K06055]
  her12 (122839848): hairy-related 12 [K06055]
  numbl (122832259): numb-like protein isoform X1 [K06057]
  numb (122846097): protein numb homolog isoform X1 [K06057]
  dtx4a (122819980): E3 ubiquitin-protein ligase DTX4a [K06058; EC 2.3.2.27]
  si:dkey-3h3.3 (122827019): E3 ubiquitin-protein ligase DTX3L [K06058; EC 2.3.2.27]
  dtx1 (122827809): E3 ubiquitin-protein ligase DTX1 isoform X1 [K06058; EC 2.3.2.27]
  122828930: E3 ubiquitin-protein ligase DTX1-like isoform X1 [K06058; EC 2.3.2.27]
  122834484: uncharacterized protein LOC122834484 isoform X1 [K06058; EC 2.3.2.27]
  122834485: uncharacterized protein LOC122834485 [K06058; EC 2.3.2.27]
  122834486: uncharacterized protein LOC122834486 isoform X1 [K06058; EC 2.3.2.27]
  dtx3 (122837544): probable E3 ubiquitin-protein ligase DTX3 isoform X1 [K06058; EC 2.3.2.27]
  122837557: probable E3 ubiquitin-protein ligase DTX3 [K06058; EC 2.3.2.27]
  dtx2 (122844482): probable E3 ubiquitin-protein ligase DTX2 isoform X1 [K06058; EC 2.3.2.27]
  adam17b (122825649): disintegrin and metalloproteinase domain-containing protein 17 isoform X1 [K06059; EC 3.4.24.86]
  adam17a (122846679): disintegrin and metalloproteinase domain-containing protein 17a isoform X1 [K06059; EC 3.4.24.86]
  maml3 (122830034): mastermind [K06061]
  zmp:0000001236 (122833126): mastermind [K06061]
  maml1 (122837074): mastermind [K06061]
  kat2a (122821818): histone acetyltransferase KAT2A [K06062; EC 2.3.1.48]
  kat2b (122843640): histone acetyltransferase KAT2B isoform X1 [K06062; EC 2.3.1.48]
  snw1 (122825043): SNW domain-containing protein 1 [K06063]
  ncor2 (122828099): nuclear receptor corepressor 2 isoform X1 [K06065]
  cirsr (122839581): CBF1 interacting corepressor [K06066]
  122824839: histone deacetylase 2 [K06067; EC 3.5.1.98]
  122843322: probable histone deacetylase 1-B [K06067; EC 3.5.1.98]
  122846389: probable histone deacetylase 1-B [K06067; EC 3.5.1.98]
  psenen (122831379): presenilin enhancer 2 [K06170]
  ncstn (122841397): nicastrin [K06171]
  aph1b (122845194): gamma-secretase subunit APH-1 [K06172]
  hey2 (122825568): hairy/enhancer-of-split related with YRPW motif protein 2 isoform X1 [K09091]
  122831480: hairy/enhancer-of-split related with YRPW motif protein 1-like [K09091]
  hey1 (122843270): hairy/enhancer-of-split related with YRPW motif protein 1 [K09091]
  heyl (122843710): hairy/enhancer-of-split related with YRPW motif-like protein [K09091]
  notch2 (122838204): Notch 2 [K20994]
  notch3 (122821562): neurogenic locus notch homolog protein 3 [K20995]
  jag2b (122824953): jagged-2 [K21635]
  122846007: jagged-2 [K21635]
  spen (122829650): msx2-interacting protein [K25100]
  si:ch1073-335m2.2 (122833901): msx2-interacting protein [K25100]
  nrarpa (122819308): Notch-regulated ankyrin repeat-containing protein [K26480]
